S-adenosyl-L-methionine biosynthesis in Paxillus rubicundulus Ve08.2h10

Class: Amino-acid biosynthesis. Proteins placed by automatic annotation (unreviewed entries).

Sub-pathway: S-adenosyl-L-methionine from L-methionine
Step 1 of 1: methionine adenosyltransferase (EC 2.5.1.6). Genes: PAXRUDRAFT_821135 (A0A0D0EDD5)
  L-methionine + ATP + H2O = S-adenosyl-L-methionine + phosphate + diphosphate [RHEA:21080]

Not placed at a step:
Other members. Genes: PAXRUDRAFT_829813 (A0A0D0D6U9)
